Interleukin-17 signaling

Organism: Dictyostelium discoideum
Source: Reactome R-DDI-448424; GO: interleukin-17-mediated signaling pathway (GO:0097400)

Inferred computationally, by protein orthology, from the curated human pathway; names of forms and residue numbers follow that pathway's proteins.

References, PMID: 23557798, 15577820, 24011563

Part of: Signaling by Interleukins
Child pathways:
- MAP kinase activation

Participating genes (sub-pathways included) (39): DDB_G0267744, DDB_G0267754, DDB_G0268444, DDB_G0271350, DDB_G0272098, DDB_G0272340, DDB_G0272348, DDB_G0272454, DDB_G0272602, DDB_G0272829, DDB_G0273199, DDB_G0273433, DDB_G0273435, DDB_G0277243, DDB_G0277449, DDB_G0278133, DDB_G0278183, DDB_G0279745, DDB_G0280557, DDB_G0280643, DDB_G0280855, DDB_G0285149, DDB_G0285449, DDB_G0286465, DDB_G0288619, DDB_G0290883, DDB_G0290931, DDB_G0290965, DDB_G0290971, DDB_G0291023, DDB_G0292880, DDB_G0293202, erkA, glkA, nek4, pho2a, pppA, psrA, zfaA